UDP-α-D-glucose biosynthesis

Organism: Zea mays
Source: CornCyc table of 20230103 (computationally predicted pathway/genome database)

Steps:
1. D-glucopyranose 6-phosphate <=> α-D-glucopyranose 1-phosphate (EC 5.4.2.2; PHOSPHOGLUCMUT-RXN)
   enzyme: phosphoglucomutase, encoded by Zm00001eb054980, Zm00001eb159720, Zm00001eb216260, Zm00001eb274530, Zm00001eb274560, Zm00001eb306410, Zm00001eb308980, Zm00001eb328120, Zm00001eb442280
2. α-D-glucopyranose 1-phosphate + UTP + H+ <=> UDP-α-D-glucose + diphosphate (EC 2.7.7.64, 2.7.7.9; GLUC1PURIDYLTRANS-RXN)
   enzyme: UTP—glucose-1-phosphate uridylyltransferase, encoded by Zm00001eb104400, Zm00001eb141640, Zm00001eb168650, Zm00001eb185890, Zm00001eb230070, Zm00001eb301980, Zm00001eb320800, Zm00001eb351780, Zm00001eb354740, Zm00001eb272890, Zm00001eb226930
   enzyme: UTP-monosaccharide-1-phosphate uridylyltransferase, encoded by Zm00001eb237030, Zm00001eb215830

Genes (22): Zm00001eb054980, Zm00001eb159720, Zm00001eb216260, Zm00001eb274530, Zm00001eb274560, Zm00001eb306410, Zm00001eb308980, Zm00001eb328120, Zm00001eb442280, Zm00001eb104400, Zm00001eb141640, Zm00001eb168650, Zm00001eb185890, Zm00001eb230070, Zm00001eb301980, Zm00001eb320800, Zm00001eb351780, Zm00001eb354740, Zm00001eb272890, Zm00001eb237030, Zm00001eb226930, Zm00001eb215830

Identifier: PWY-7343
Synonyms: UDP-D-glucose biosynthesis
Pathway class: UDP-sugar Biosynthesis
Part of: sucrose biosynthesis I (from photosynthesis)
Evidence in the reference record: experimental

Summary (from the reference record of this pathway):
D-glucose is an extremely abundant monosaccharide that is used as an energy source in most organisms, from bacteria to humans. In humans D-glucose is the key source of energy, through aerobic respiration, but other organisms can also metabolize glucose by anaerobic respiration and fermentation. D-Glucose is also used as a precursor for the synthesis of several important substances, such as cellulose and chitin. Many organisms store glucose as an energy and carbon reserve in the form of polymers such as starch and glycogen. In addition, D-glucose is often added onto certain proteins and lipids through glycosylation, which is often critical for their functioning. The form of D-glucose used in biosynthesis is the activated sugar-nucleotide form, and usually the UDP-derived form UDP-α-D-glucose. This common activated form of glucose participates in a variety of enzymatic reactions in the cell, including the synthesis of many polysaccharaides (such as glycogen, starch, laminarin and cellulose), disaccharides (such as sucrose and α,α-trehalose) and a very large number of β-glucosides. It is also the starting molecule for the synthesis of many modified sugars that participate in the synthesis of surface polysaccharides such as the O-antigens of Gram-negative bacteria and the S-layer of Gram-positive bacteria (see superpathway of UDP-glucose-derived O-antigen building blocks biosynthesis). UDP-α-D-glucose can be converted by the enzyme EC 5.1.3.2, UDP-glucose 4-epimerase into UDP-α-D-galactose, which is a precursor for many polysaccharides on its own. It has been suggested that UDP-D-glucose can also act as an extracellular signaling molecule [PMID 12695547].
